MapMan bin: Coenzyme metabolism > chlorophyll metabolism > chlorophyll biosynthesis > divinyl chlorophyllide-a 8-vinyl-reductase (DVR)
Species: Arabidopsis thaliana
Database: MapMan bin assignment (PLAZA 5.0)
Identifier: 7.13.1.7
Parent bin: Coenzyme metabolism > chlorophyll metabolism > chlorophyll biosynthesis

Genes assigned to this bin (1):
- PCB2 (NAD(P)-binding Rossmann-fold superfamily protein)
